flavonol biosynthesis

Organism: Rosa multiflora
Source: RmultifloraCyc enzyme list, placed on PMN pathways by enzyme name (computationally predicted pathway/genome database)

Steps:
1. (+)-dihydrokaempferol + NADPH + dioxygen => (+)-taxifolin + NADP+ + H2O (EC 1.14.13.21; RXN-525)
   enzyme: flavonoid 3'-monooxygenase, encoded by RMU_CO8481643.1_G000001, RMU_SC0000014.1_G000019, RMU_SC0001555.1_G000008, RMU_SC0001702.1_G000001, RMU_SC0001702.1_G000002, RMU_SC0001702.1_G000024, RMU_SC0001758.1_G000058, RMU_SC0008602.1_G000003, RMU_SC0003274.1_G000003, RMU_SC0004316.1_G000013, RMU_SSC0000022.1_G000008, RMU_SSC0000082.1_G000001, RMU_SSC0000183.1_G000015, RMU_SSC0000183.1_G000017
2. (+)-taxifolin + dioxygen + NADPH + H+ => (+)-dihydromyricetin + NADP+ + H2O (EC 1.14.13; RXN-13718)
   no enzyme is linked to this step in the database
3. (+)-dihydrokaempferol + 2 dioxygen + 2 NADPH + H+ => (+)-dihydromyricetin + 2 NADP+ + 2 H2O (EC 1.14.13.88; RXN-7782)
   no enzyme is linked to this step in the database
4. (+)-dihydromyricetin + 2-oxoglutarate + dioxygen => myricetin + succinate + CO2 + H2O (EC 1.14.20.6; RXN-8450)
   no enzyme is linked to this step in the database
   follows step 2
5. (+)-dihydrokaempferol + 2-oxoglutarate + dioxygen => kaempferol + succinate + CO2 + H2O + H+ (EC 1.14.11.23; RXN1F-93)
   enzyme: Flavonol synthase, encoded by RMU_SSC0000467.1_G000046, RMU_SC0000035.1_G000025, RMU_SC0000076.1_G000056, RMU_SC0000376.1_G000008, RMU_SC0000675.1_G000057, RMU_SC0000766.1_G000023, RMU_SC0007232.1_G000003, RMU_SC0007232.1_G000004, RMU_SC0030162.1_G000001, RMU_SC0033102.1_G000001, RMU_SC0002096.1_G000020, RMU_SC0002161.1_G000027, RMU_SC0002833.1_G000039, RMU_SC0010489.1_G000016, RMU_SC0010768.1_G000002, RMU_SSC0000050.1_G000019
6. kaempferol + NADPH + H+ + dioxygen => quercetin + NADP+ + H2O (EC 1.14.13.21; RXN-12510)
   no enzyme is linked to this step in the database
7. (+)-taxifolin + 2-oxoglutarate + dioxygen => quercetin + succinate + CO2 + H2O (EC 1.14.20.6; RXN-527)
   enzyme: Flavonol synthase, encoded by RMU_SSC0000467.1_G000046, RMU_SC0000035.1_G000025, RMU_SC0000076.1_G000056, RMU_SC0000376.1_G000008, RMU_SC0000675.1_G000057, RMU_SC0000766.1_G000023, RMU_SC0007232.1_G000003, RMU_SC0007232.1_G000004, RMU_SC0030162.1_G000001, RMU_SC0033102.1_G000001, RMU_SC0002096.1_G000020, RMU_SC0002161.1_G000027, RMU_SC0002833.1_G000039, RMU_SC0010489.1_G000016, RMU_SC0010768.1_G000002, RMU_SSC0000050.1_G000019
   follows step 1

Genes (30): RMU_CO8481643.1_G000001, RMU_SC0000014.1_G000019, RMU_SC0001555.1_G000008, RMU_SC0001702.1_G000001, RMU_SC0001702.1_G000002, RMU_SC0001702.1_G000024, RMU_SC0001758.1_G000058, RMU_SC0008602.1_G000003, RMU_SC0003274.1_G000003, RMU_SC0004316.1_G000013, RMU_SSC0000022.1_G000008, RMU_SSC0000082.1_G000001, RMU_SSC0000183.1_G000015, RMU_SSC0000183.1_G000017, RMU_SSC0000467.1_G000046, RMU_SC0000035.1_G000025, RMU_SC0000076.1_G000056, RMU_SC0000376.1_G000008, RMU_SC0000675.1_G000057, RMU_SC0000766.1_G000023, RMU_SC0007232.1_G000003, RMU_SC0007232.1_G000004, RMU_SC0030162.1_G000001, RMU_SC0033102.1_G000001, RMU_SC0002096.1_G000020, RMU_SC0002161.1_G000027, RMU_SC0002833.1_G000039, RMU_SC0010489.1_G000016, RMU_SC0010768.1_G000002, RMU_SSC0000050.1_G000019

Identifier: PWY-3101
Pathway class: Flavonol Biosynthesis
Linked pathways: (+)-dihydrokaempferol -> syringetin biosynthesis -> flavonoid biosynthesis
Evidence in the reference record: experimental
References: PMID 20357139

Summary (from the reference record of this pathway):
3 major flavonoids have been described from leaves of greenhouse grown Arabidopsis (ecotype Ws): (1) kaempferol-3-O-gentiobioside-7-rhamnoside, (2) kampferol 3-O-β-D-glucopyranoside-7-O-α-L-rhamnopyranoside and (3) kaempferol 3-O-α-L-rhamnopyranoside-7-O-α-L-rhmnopyranoside. The exact sequence of reactions is not known; here, one of the possibilities is given [PMID 10514319]. In seeds, quercetin is the primary flavonol and kaempferol is the main flavonol in whole flowers, discussed in [PMID 9112784].
